Atrazine degradation - Paraburkholderia megapolitana
KEGG pathway pmeg00791
Organism: Paraburkholderia megapolitana (Prokaryotes > Bacteria > Betaproteobacteria > Paraburkholderia)
The steps and any description are KEGG's general ones. This genome's genes are matched to them by orthology.
Class: Metabolism > Xenobiotics biodegradation and metabolism

[Reactions]
* Urea => CO2. Urea + H2O <=> CO2 + 2 Ammonia (R00131, EC 3.5.1.5). Catalysed by urease subunit alpha: ureC (FNZ07_18440); urease subunit beta: FNZ07_18445; urease subunit gamma: ureA (FNZ07_18450).
* Urea => Urea-1-carboxylate. ATP + Urea + HCO3- <=> ADP + Orthophosphate + Urea-1-carboxylate (R00774, EC 6.3.4.6). Catalysed by urea/guanidine carboxylase: uca (FNZ07_06610).
* Urea-1-carboxylate => CO2. Urea-1-carboxylate + H2O <=> 2 CO2 + 2 Ammonia (R00005, EC 3.5.1.54). Catalysed by allophanate hydrolase: atzF (FNZ07_17710).
* Urea => HCO3-. Urea + 2 H2O <=> HCO3- + 2 Ammonia (R13420, EC 3.5.1.5). Catalysed by urease subunit alpha: ureC; urease subunit beta: FNZ07_18445; urease subunit gamma: ureA.
* Biuret => Urea-1-carboxylate. Biuret + H2O <=> Urea-1-carboxylate + Ammonia (R05563, EC 3.5.1.84). Catalysed by biuret amidohydrolase: FNZ07_17740, FNZ07_17730.
* ATP + Guanidine + HCO3- <=> ADP + Orthophosphate + Carboxyguanidine (R13626, EC 6.3.4.26). Catalysed by urea/guanidine carboxylase: uca.
* Carboxyguanidine + H2O <=> Urea-1-carboxylate + Ammonia (R13628, EC 3.5.1.140). Catalysed by carboxyguanidine deiminase: FNZ07_06620; carboxyguanidine deiminase: FNZ07_06615.
* Triuret + H2O <=> 1-Carboxybiuret + Ammonia (R13636, EC 3.5.2.-). Catalysed by triuret hydrolase: FNZ07_17740.

[Compounds on the reference map, across all species]
CO2; Urea; Urea-1-carboxylate; Cyanamide; Atrazine; Hydroxyatrazine; N-Isopropylammelide; Cyanuric acid; Biuret; Deisopropylatrazine; Deisopropylhydroxyatrazine; N-Ethylammelide; Deethylatrazine; Deisopropyldeethylatrazine; Ammeline; Ammelide; 2-Chloro-4-hydroxy-6-amino-1,3,5-triazine; Melamine; Cyromazine; N-Cyclopropylammeline; N-Cyclopropylammelide; 1-Carboxybiuret; Urea-1,3-dicarboxylate
